Organism: Paramagnetospirillum magneticum AMB-1. Proteins placed by automatic annotation (unreviewed entries).

Sub-pathway: L-cysteine from L-serine
Step 1 of 2: serine O-acetyltransferase (EC 2.3.1.30). Genes: amb3031 (Q2W2U0), amb1852 (Q2W669)
  L-serine + acetyl-CoA = O-acetyl-L-serine + CoA [RHEA:24560]

Pathway: L-cysteine biosynthesis (amino-acid biosynthesis) in Paramagnetospirillum magneticum AMB-1.
